A KEGG organism pathway
Organism: Lacticaseibacillus rhamnosus GG (Prokaryotes > Bacteria > Bacilli > Lacticaseibacillus)
Projected from a reference pathway through KEGG orthologs, so not all of it need apply to this organism.

Reactions:
  Ammonia => L-Glutamine. ATP + L-Glutamate + Ammonia <=> ADP + Orthophosphate + L-Glutamine (R00253, EC 6.3.1.2). Catalysed by glutamine synthetase: LRHM_0518, LRHM_1632.
  L-Glutamate <=> Ammonia. L-Glutamate + NADP+ + H2O <=> 2-Oxoglutarate + Ammonia + NADPH + H+ (R00248, EC 1.4.1.13, 1.4.1.4). Catalysed by glutamate dehydrogenase (NADP+): LRHM_0595; glutamate synthase (NADPH) large chain: LRHM_2429; glutamate synthase (NADPH) small chain: LRHM_2428.
  L-Glutamine => L-Glutamate. 2 L-Glutamate + NADP+ <=> L-Glutamine + 2-Oxoglutarate + NADPH + H+ (R00114, EC 1.4.1.13). Catalysed by glutamate synthase (NADPH) large chain: LRHM_2429; glutamate synthase (NADPH) small chain: LRHM_2428.
  CO2 => HCO3-. HCO3- + H+ <=> CO2 + H2O (R10092, EC 4.2.1.1). Catalysed by carbonic anhydrase: LRHM_0603.

The pathway described above: Nitrogen metabolism - Lacticaseibacillus rhamnosus GG
KEGG pathway lrg00910
Class: Metabolism > Energy metabolism
